Polypeptide chain elongation in Hungatella hathewayi WAL-18680

Class: Protein biosynthesis. Proteins placed by automatic annotation (unreviewed entries).

Other members. Genes: efp (HMPREF9473_01254, G5ICR9)
